Protein sumoylation in Gorilla gorilla gorilla

Class: Protein modification. Proteins placed by automatic annotation (unreviewed entries).

Other members. Genes: UBA2 (G3QJ94), PIAS3 (G3QWF6), PIAS4 (G3QY09), NSMCE2 (G3QYQ9), PIAS1 (G3RL14), PIAS2 (G3S141)
